Multi-process regulation > phosphatidylinositol and inositol phosphate system > biosynthesis > phosphatidylinositol kinase activities > phosphatidylinositol 4-kinase activities > phosphatidylinositol 4-kinase (PI4K-gamma)
Carica papaya, MapMan bin assignment (PLAZA 5.0)

Identifier: 27.5.1.4.2.3
Parent bin: Multi-process regulation > phosphatidylinositol and inositol phosphate system > biosynthesis > phosphatidylinositol kinase activities > phosphatidylinositol 4-kinase activities

Genes assigned to this bin (5):
Cpa.g.sc1.172, Cpa.g.sc14.244, Cpa.g.sc3.223, Cpa.g.sc79.17, Cpa.g.sc96.21
